Bordetella holmesii H557

Carbohydrate-active enzymes of this genome, by CAZy family (locus or protein name [GenBank protein]).
Taxonomy ID: 35814
Lineage: cellular organisms; Bacteria; Pseudomonadati; Pseudomonadota; Betaproteobacteria; Burkholderiales; Alcaligenaceae; Bordetella
Glycoside Hydrolases (GH) in 12 proteins; GlycosylTransferases (GT) in 33 proteins; Carbohydrate Esterases (CE) in 1 proteins; Carbohydrate-Binding Modules (CBM) in 3 proteins

GH3
  FYA72_07320 (NagZ) [QGD94760.1]
GH23
  FYA72_07610 [QGD94806.1]
  FYA72_17700 [QGD96828.1]
GH23+CBM50+CBM50
  FYA72_03175 [QGD94121.1]
GH31
  FYA72_15060 [QGD95957.1]
GH102
  FYA72_01630 [QGD93858.1]
GH103
  FYA72_05120 (MltB) [QGD94415.1]
  FYA72_04940 [QGD94383.1]
GH105
  FYA72_01310 [QGD93806.1]
GHnc
  FYA72_15710 [QGD96052.1]
  FYA72_09560 (MltG) [QGD95102.1]
  FYA72_02020 [QGD93926.1]
GT2
  FYA72_13620 [QGD95731.1]
  FYA72_10370 (fragment) [QGD96687.1]
  FYA72_03265 [QGD94133.1]
  FYA72_05445 [QGD94468.1]
GT4
  FYA72_14235 [QGD95835.1]
  FYA72_00475 (fragment) [QGD93671.1]
  FYA72_12780 [QGD95603.1]
  FYA72_17775 [QGD96393.1]
  FYA72_14250 [QGD95837.1]
  FYA72_05460 [QGD94471.1]
  FYA72_10345 [QGD95230.1]
  FYA72_14230 [QGD95834.1]
  FYA72_18120 [QGD96455.1]
  FYA72_01130 [QGD93781.1]
  FYA72_05435 [QGD94466.1]
  FYA72_05450 [QGD94469.1]
GT9
  FYA72_05475 [QGD94474.1]
  FYA72_17955 (WaaC) [QGD96426.1]
GT19
  FYA72_09690 (LpxB) [QGD95123.1]
GT28
  FYA72_03605 (MurG) [QGD94181.1]
GT30
  FYA72_17950 [QGD96425.1]
GT51
  FYA72_06505 [QGD94628.1]
  FYA72_00400 [QGD93658.1]
  FYA72_02705 (MtgA) [QGD94045.1]
  FYA72_06195 (PbpC) [QGD94579.1]
GT104
  FYA72_15730 (EarP) [QGD96055.1]
GT107+GT107
  FYA72_15005 (fragment) [QGD96781.1]
GT119
  FYA72_01955 (RodA) [QGD93915.1]
  FYA72_03600 (FtsW) [QGD94180.1]
GT121
  FYA72_13030 [QGD95645.1]
  FYA72_17980 [QGD96431.1]
  FYA72_11555 (fragment) [QGD95425.1]
GTnc
  FYA72_11570 [QGD95426.1]
CE11
  FYA72_03635 [QGD94187.1]
CBM50
  FYA72_10710 [QGD96695.1]
  FYA72_06815 [QGD94673.1]